A KEGG organism pathway
Organism: Candidatus Methylopumilus planktonicus (Prokaryotes > Bacteria > Betaproteobacteria > Methylopumilus)
The steps and any description are KEGG's general ones. This genome's genes are matched to them by orthology.

Reaction sequence 1 (genes listed for only part of it):
1) Geranylgeranyl diphosphate => Prephytoene diphosphate. 2 Geranylgeranyl diphosphate <=> Diphosphate + Prephytoene diphosphate (R02065, EC 2.5.1.32). Catalysed by 15-cis-phytoene synthase: BN1208_0600, BN1208_0754.
2) Prephytoene diphosphate => 15-cis-Phytoene. Prephytoene diphosphate <=> Diphosphate + 15-cis-Phytoene (R04218, EC 2.5.1.32). Catalysed by 15-cis-phytoene synthase: BN1208_0600, BN1208_0754.
3) 15-cis-Phytoene => 15,9'-dicis-Phytofluene. Reaction R09653. No gene is listed for this step.
4) 15,9'-dicis-Phytofluene => 9,15,9'-tricis-zeta-Carotene. Reaction R09654. No gene is listed for this step.
5) 9,15,9'-tricis-zeta-Carotene => 9,9'-dicis-zeta-Carotene. Reaction R09655. No gene is listed for this step.
6) 9,9'-dicis-zeta-Carotene => 7,9,9'-tricis-Neurosporene. Reaction R09656. No gene is listed for this step.
7) 7,9,9'-tricis-Neurosporene => 7,9,7',9'-tetracis-Lycopene. Reaction R09658. No gene is listed for this step.
8) 7,9,7',9'-tetracis-Lycopene => Lycopene. Reaction R07512. No gene is listed for this step.
9) From the product of step 2: 15-cis-Phytoene => all-trans-Phytofluene. 15-cis-Phytoene + Acceptor <=> all-trans-Phytofluene + Reduced acceptor (R09692, EC 1.3.99.28, 1.3.99.29, 1.3.99.31). Catalysed by phytoene desaturase: crtI (BN1208_0599).
10) all-trans-Phytofluene => all-trans-zeta-Carotene. all-trans-Phytofluene + Acceptor <=> all-trans-zeta-Carotene + Reduced acceptor (R04787, EC 1.3.99.28, 1.3.99.29, 1.3.99.31). Catalysed by phytoene desaturase: crtI.
11) all-trans-zeta-Carotene => all-trans-Neurosporene. all-trans-zeta-Carotene + Reduced acceptor + Oxygen <=> all-trans-Neurosporene + 2 H2O + Acceptor (R04798, EC 1.3.99.26, 1.3.99.28, 1.3.99.31). Catalysed by phytoene desaturase: crtI.
12) all-trans-Neurosporene => Lycopene. all-trans-Neurosporene + Reduced acceptor + Oxygen <=> Lycopene + Acceptor + 2 H2O (R04800, EC 1.3.99.26, 1.3.99.31). Catalysed by phytoene desaturase: crtI.

Reaction sequence 2 (genes listed for only part of it):
1) Lycopene <=> gamma-Carotene (R05341, EC 5.5.1.19). Catalysed by lycopene beta-cyclase: BN1208_0601.
2) gamma-Carotene <=> beta-Carotene (R03824, EC 5.5.1.19). Catalysed by lycopene beta-cyclase: BN1208_0601.
3) beta-Carotene => beta-Cryptoxanthin. Reaction R07558. No gene is listed for this step.
4) beta-Cryptoxanthin => Zeaxanthin. Reaction R07559. No gene is listed for this step.

Further reactions:
* delta-Carotene <=> alpha-Carotene (R06962, EC 5.5.1.19). Catalysed by lycopene beta-cyclase: BN1208_0601.
* Prephytoene diphosphate => 15-cis-Phytoene. Prephytoene diphosphate <=> all-trans-Phytoene + Diphosphate (R07270, EC 2.5.1.32). Catalysed by 15-cis-phytoene synthase: BN1208_0600, BN1208_0754.
* all-trans-Neurosporene <=> beta-Zeacarotene (R04801, EC 5.5.1.19). Catalysed by lycopene beta-cyclase: BN1208_0601.
* beta-Zeacarotene <=> 7,8-Dihydro-beta-carotene (R07856, EC 5.5.1.19). Catalysed by lycopene beta-cyclase: BN1208_0601.

Name of this pathway: Carotenoid biosynthesis - Candidatus Methylopumilus planktonicus
KEGG pathway mbat00906
Class: Metabolism > Metabolism of terpenoids and polyketides

Modules complete in this genome:
* Lycopene biosynthesis, geranylgeranyl-PP => lycopene (M00097)
